L-alanine degradation via transaminase pathway in Zapornia atra

Class: Amino-acid degradation. Proteins placed by automatic annotation (unreviewed entries).

Sub-pathway: pyruvate from L-alanine
Step 1 of 1: alanine transaminase (EC 2.6.1.2). Genes: Gpt2 (ZAPATR_R12109, A0A7L3FVA1)
  L-alanine + 2-oxoglutarate = pyruvate + L-glutamate [RHEA:19453]
